Multi-process regulation > phosphatidylinositol and inositol phosphate system > biosynthesis > phosphatidylinositol kinase activities > phosphatidylinositol 3-phosphate 5-kinase (FAB1)
Oryza sativa ssp. japonica, MapMan bin assignment (PLAZA 5.0)

Identifier: 27.5.1.4.4
Parent bin: Multi-process regulation > phosphatidylinositol and inositol phosphate system > biosynthesis > phosphatidylinositol kinase activities

Genes assigned to this bin (7):
LOC4347005, Os09g0278300, LOC4344440, LOC4340685, LOC4345628, Os08g0450800, LOC4337509
